# Protein translocation > nucleus > nucleocytoplasmic transport > RAN GTPase cycle > Ran-activation accessory protein (RanBP1)

Organism: Manihot esculenta
Source: MapMan bin assignment (MapMan store resource 540)

Genes assigned to this bin (3):
- LOC110606981 (ran-binding protein 1 homolog a)
- LOC110621229 (ran-binding protein 1 homolog b)
- LOC110623467 (ran-binding protein 1 homolog b)

Identifier: 23.5.2.3.3
Parent bin: Protein translocation > nucleus > nucleocytoplasmic transport > RAN GTPase cycle
